A KEGG organism pathway
Organism: Mucilaginibacter ginsenosidivorax (Prokaryotes > Bacteria > Bacteroidota > Mucilaginibacter)
The steps and any description are KEGG's general ones. This genome's genes are matched to them by orthology.

Reactions
- 1-Hydroxymethylnaphthalene => 1-Naphthaldehyde. 1-Hydroxymethylnaphthalene + NAD+ <=> 1-Naphthaldehyde + NADH + H+ (R06917, EC 1.1.1.1). Catalysed by S-(hydroxymethyl)glutathione dehydrogenase / alcohol dehydrogenase: FSB76_01850; alcohol dehydrogenase, propanol-preferring: FSB76_00755, adhP (FSB76_27720).
- (2-Naphthyl)methanol => 2-Naphthaldehyde. (2-Naphthyl)methanol + NAD+ <=> 2-Naphthaldehyde + NADH + H+ (R06927, EC 1.1.1.1). Catalysed by S-(hydroxymethyl)glutathione dehydrogenase / alcohol dehydrogenase: FSB76_01850; alcohol dehydrogenase, propanol-preferring: FSB76_00755, adhP.

Name of this pathway: Naphthalene degradation - Mucilaginibacter ginsenosidivorax
KEGG pathway mgk00626
Class: Metabolism > Xenobiotics biodegradation and metabolism
